Pathway: Aminobenzoate degradation - Glutamicibacter protophormiae
KEGG pathway gpr00627
Organism: Glutamicibacter protophormiae (Prokaryotes > Bacteria > Actinomycetota > Glutamicibacter)
Derived from the reference map by orthology, which does not show that the pathway is active here.
Only part of this genome's gene assignments is listed here.
Class: Metabolism > Xenobiotics biodegradation and metabolism

## Reactions
  Anthranilate => Anthraniloyl-CoA. ATP + Anthranilate + CoA <=> AMP + Diphosphate + Anthraniloyl-CoA (R00982, EC 6.2.1.32). Catalysed by 2-aminobenzoate-CoA ligase: JQN66_05440.
  Anthraniloyl-CoA => 2-Amino-5-oxocyclohex-1-enecarbonyl-CoA. Anthraniloyl-CoA + Oxygen + 2 NADH + 2 H+ <=> 2-Amino-5-oxocyclohex-1-enecarbonyl-CoA + H2O + 2 NAD+ (R03998, EC 1.14.13.40). Catalysed by anthraniloyl-CoA monooxygenase: JQN66_05435.
  Anthraniloyl-CoA => 2-Amino-5-oxocyclohex-1-enecarbonyl-CoA. Anthraniloyl-CoA + Oxygen + 2 NADPH + 2 H+ <=> 2-Amino-5-oxocyclohex-1-enecarbonyl-CoA + H2O + 2 NADP+ (R03999, EC 1.14.13.40). Catalysed by anthraniloyl-CoA monooxygenase: JQN66_05435.
  Phenol => Catechol. Phenol + Oxygen + NADPH + H+ <=> Catechol + NADP+ + H2O (R00815, EC 1.14.13.7). Catalysed by phenol 2-monooxygenase (NADPH): JQN66_06100, JQN66_15145.
  Benzamide => Benzoate. Benzamide + H2O <=> Benzoate + Ammonia (R05590, EC 3.5.1.4). Catalysed by amidase: JQN66_00350.
